A KEGG organism pathway
Organism: Pelagerythrobacter marensis (Prokaryotes > Bacteria > Alphaproteobacteria > Pelagerythrobacter)
The steps and any description are KEGG's general ones. This genome's genes are matched to them by orthology.

Reaction sequence 1:
1) Acetyl-CoA + Oxaloacetate <=> Citrate. Citrate + CoA <=> Acetyl-CoA + H2O + Oxaloacetate (R00351, EC 2.3.3.1). Catalysed by citrate synthase: AM2010_1283.
2) Citrate <=> cis-Aconitate. Citrate <=> cis-Aconitate + H2O (R01325, EC 4.2.1.3). Catalysed by aconitate hydratase: AM2010_2676.
3) cis-Aconitate <=> Isocitrate. Isocitrate <=> cis-Aconitate + H2O (R01900, EC 4.2.1.3). Catalysed by aconitate hydratase: AM2010_2676.
4) Isocitrate => Glyoxylate. Isocitrate <=> Succinate + Glyoxylate (R00479, EC 4.1.3.1). Catalysed by isocitrate/methylisocitrate lyase: AM2010_1036.
5) Acetyl-CoA + Glyoxylate <=> (S)-Malate. (S)-Malate + CoA <=> Acetyl-CoA + H2O + Glyoxylate (R00472, EC 2.3.3.9). Catalysed by malate synthase: AM2010_1763.
6) (S)-Malate <=> Oxaloacetate. (S)-Malate + NAD+ <=> Oxaloacetate + NADH + H+ (R00342, EC 1.1.1.37). Catalysed by malate dehydrogenase: AM2010_541.

Reaction sequence 2:
1) Propanoyl-CoA => (S)-Methylmalonyl-CoA. ATP + Propanoyl-CoA + HCO3- <=> ADP + Orthophosphate + (S)-Methylmalonyl-CoA (R01859, EC 6.4.1.3). Catalysed by propionyl-CoA carboxylase alpha subunit: AM2010_1001; propionyl-CoA carboxylase beta subunit: AM2010_1009.
2) (S)-Methylmalonyl-CoA => (R)-Methylmalonyl-CoA. (R)-Methylmalonyl-CoA <=> (S)-Methylmalonyl-CoA (R02765, EC 5.1.99.1). Catalysed by methylmalonyl-CoA/ethylmalonyl-CoA epimerase: AM2010_1008.
3) (R)-Methylmalonyl-CoA <=> Succinyl-CoA (R00833, EC 5.4.99.2). Catalysed by methylmalonyl-CoA mutase: AM2010_1006.

Further reactions:
- Acetyl-CoA => Acetoacetyl-CoA. 2 Acetyl-CoA <=> CoA + Acetoacetyl-CoA (R00238, EC 2.3.1.9). Catalysed by acetyl-CoA C-acetyltransferase: AM2010_1618, AM2010_2544, AM2010_2638, AM2010_2446, AM2010_2586, AM2010_2587, AM2010_376, AM2010_1311.
- Acetoacetyl-CoA => (R)-3-Hydroxybutanoyl-CoA. (R)-3-Hydroxybutanoyl-CoA + NADP+ <=> Acetoacetyl-CoA + NADPH + H+ (R01977, EC 1.1.1.36). Catalysed by acetoacetyl-CoA reductase: AM2010_2335.
- (2S)-Ethylmalonyl-CoA <=> (2R)-Ethylmalonyl-CoA (R09979, EC 5.1.99.1). Catalysed by methylmalonyl-CoA/ethylmalonyl-CoA epimerase: AM2010_1008.
- 2-Phosphoglycolate => Glycolate. 2-Phosphoglycolate + H2O <=> Glycolate + Orthophosphate (R01334, EC 3.1.3.18). Catalysed by phosphoglycolate phosphatase: AM2010_1510, AM2010_358.
- Hydrogen peroxide => Oxygen. 2 Hydrogen peroxide <=> Oxygen + 2 H2O (R00009, EC 1.11.1.6). Catalysed by catalase: AM2010_298.
- Glycine => L-Serine. 5,10-Methylenetetrahydrofolate + Glycine + H2O <=> Tetrahydrofolate + L-Serine (R00945, EC 2.1.2.1). Catalysed by glycine hydroxymethyltransferase: AM2010_827.
- Hydroxypyruvate => D-Glycerate. D-Glycerate + NAD+ <=> Hydroxypyruvate + NADH + H+ (R01388, EC 1.1.1.26). Catalysed by glyoxylate reductase: AM2010_1314.
- Glycine => Ammonia. Glycine + Tetrahydrofolate + NAD+ <=> 5,10-Methylenetetrahydrofolate + Ammonia + CO2 + NADH + H+ (R01221, EC 1.4.1.27). Catalysed by glycine cleavage system P protein (glycine dehydrogenase) subunit 1: AM2010_2553; glycine cleavage system P protein (glycine dehydrogenase) subunit 2: AM2010_2554; dihydrolipoyl dehydrogenase: AM2010_925, AM2010_535; glycine cleavage system T protein (aminomethyltransferase): AM2010_2551; glycine cleavage system H protein: AM2010_2552.
- Glycolate <=> Glyoxylate. Glycolate + NAD+ <=> Glyoxylate + NADH + H+ (R00717, EC 1.1.1.26). Catalysed by glyoxylate reductase: AM2010_1314.
- L-Glutamate => L-Glutamine. ATP + L-Glutamate + Ammonia <=> ADP + Orthophosphate + L-Glutamine (R00253, EC 6.3.1.2). Catalysed by glutamine synthetase: AM2010_409.
- Acetate => Acetyl-CoA. ATP + Acetate + CoA <=> AMP + Diphosphate + Acetyl-CoA (R00235, EC 6.2.1.1). Catalysed by acetyl-CoA synthetase: AM2010_859.
- 4-Hydroxy-2-oxoglutarate <=> Pyruvate + Glyoxylate (R00470, EC 4.1.3.42). Catalysed by 2-dehydro-3-deoxyphosphogluconate aldolase / (4S)-4-hydroxy-2-oxoglutarate aldolase: AM2010_256.
- N-Formylderivatives => Formate. 10-Formyltetrahydrofolate + H2O <=> Formate + Tetrahydrofolate (R00944, EC 3.5.1.10). Catalysed by formyltetrahydrofolate deformylase: AM2010_1955.

This pathway is Glyoxylate and dicarboxylate metabolism - Pelagerythrobacter marensis.
KEGG pathway amx00630
Class: Metabolism > Carbohydrate metabolism

Modules complete in this genome:
- Glyoxylate cycle (M00012)
- Propanoyl-CoA metabolism, propanoyl-CoA => succinyl-CoA (M00741)
- Glycine cleavage system (M00621)
